Cysteine and methionine metabolism - Phaeobacter bryozoorum
KEGG pathway pbrz00270
Organism: Phaeobacter bryozoorum (Prokaryotes > Bacteria > Alphaproteobacteria > Phaeobacter)
Genes are placed on KEGG's reference pathway by orthology. The organism may not use every step.
Only part of this genome's gene assignments is listed here.
Class: Metabolism > Amino acid metabolism

## Methionine degradation (module M00035, partly present)
1. L-Methionine => S-Adenosyl-L-methionine. Orthophosphate + Diphosphate + S-Adenosyl-L-methionine <=> ATP + L-Methionine + H2O (R00177, EC 2.5.1.6). Catalysed by S-adenosylmethionine synthetase: metK (ACEQPH_16090).
2. S-Adenosyl-L-methionine => S-Adenosyl-L-homocysteine. Reaction R04858.
3. S-Adenosyl-L-homocysteine => L-Homocysteine. S-Adenosyl-L-homocysteine + H2O <=> Adenosine + L-Homocysteine (R00192, EC 3.13.2.1). Catalysed by adenosylhomocysteinase: ahcY (ACEQPH_01380).
4. L-Serine + L-Homocysteine => L-Cystathionine. Reaction R01290.

## Further reactions
  L-Aspartate => 4-Phospho-L-aspartate. ATP + L-Aspartate <=> ADP + 4-Phospho-L-aspartate (R00480, EC 2.7.2.4). Catalysed by aspartate kinase: ACEQPH_07535.
  L-Homoserine <=> O-Succinyl-L-homoserine. Succinyl-CoA + L-Homoserine <=> CoA + O-Succinyl-L-homoserine (R01777, EC 2.3.1.46). Catalysed by homoserine O-succinyltransferase/O-acetyltransferase: metA (ACEQPH_11150).
  L-Serine <=> O-Acetyl-L-serine. L-Serine + Acetyl-CoA <=> O-Acetyl-L-serine + CoA (R00586, EC 2.3.1.30). Catalysed by serine O-acetyltransferase: cysE (ACEQPH_09425).
  L-Homoserine => O-Acetyl-L-homoserine. Acetyl-CoA + L-Homoserine <=> CoA + O-Acetyl-L-homoserine (R01776, EC 2.3.1.31). Catalysed by homoserine O-succinyltransferase/O-acetyltransferase: metA.
